A KEGG organism pathway
Organism: Equus asinus (ass) (Eukaryotes > Animals > Mammals > Perissodactyla)
The steps and any description are KEGG's general ones. This genome's genes are matched to them by orthology.

Interactions and regulation (reference wiring, genes placed by orthology):
Key: -> activation, -| inhibition, => induced expression, =| repressed expression, --- binding, -+- dissociation, ..> indirect effect, -/- lost interaction, ... state change.
NOS1 is linked to GUCY1A1 group (GUCY1A1, GUCY1A2, GUCY1B1, 106837722 [GUCY1B]) and HRAS group (HRAS, KRAS, NRAS, 106829397 [KRAS]) via Nitric oxide
HRAS group -> BRAF group (BRAF, RAF1, ARAF, 106830991 [RAF1])
BRAF group -> MAP2K1/MAP2K2
MAP2K1/MAP2K2 -> MAPK3/MAPK1
MAPK3/MAPK1 -> PLA2G4F group (PLA2G4F, PLA2G4D, PLA2G4E, PLA2G4B, PLA2G4A)
PLA2G4F group is linked to PRKCA/PRKCB/PRKCG via Arachidonate
PRKCA/PRKCB/PRKCG is linked to CACNA1A via Calcium cation
CACNA1A is linked to Calcium cation via PRKCA/PRKCB/PRKCG
GUCY1A1 group is linked to PRKG1/PRKG2 via 3',5'-Cyclic GMP
PRKG1/PRKG2 -> PPP1R17
PPP1R17 -| PPP2R1A group (PPP2R1A, PPP2R1B, PPP2CB, PPP2CA)
PPP2R1A group -| MAP2K1/MAP2K2; MAPK3/MAPK1; PRKCA/PRKCB/PRKCG
GRID2 is linked to L-Glutamate (relation type not given)
GRM1 is linked to L-Glutamate (relation type not given)
GRM1 -> GNA12 group (GNA12, GNAO1, GNAZ, GNAI3, GNAI2, GNAI1, GNAS, GNA13, 106825115 [GNAS]); GNAQ/GNA11
GNAQ/GNA11 -> PLCB4 group (PLCB4, PLCB1, PLCB3, PLCB2)
PLCB4 group is linked to PRKCA/PRKCB/PRKCG via Diacylglycerol
PLCB4 group is linked to ITPR1/ITPR2/ITPR3 via D-myo-Inositol 1,4,5-trisphosphate
GNA12 group -> PLA2G4F group
GRIA1/GRIA2/GRIA3 is linked to L-Glutamate (relation type not given)
GRIA1/GRIA2/GRIA3 -> LYN
LYN -> PRKCA/PRKCB/PRKCG
RYR1 is linked to Calcium cation and CACNA1A via PRKCA/PRKCB/PRKCG
CRH -> CRHR1
CRHR1 -> GNA12 group
IGF1 -> IGF1R
IGF1R -> GNA12 group

Genes:
GNAO1 (106822188): guanine nucleotide-binding protein G(o) subunit alpha isoform X1 [K04534]
PPP2R1A (106822667): serine/threonine-protein phosphatase 2A 65 kDa regulatory subunit A alpha isoform [K03456]
PLCB4 (106823182): 1-phosphatidylinositol 4,5-bisphosphate phosphodiesterase beta-4 [K05858; EC 3.1.4.11]
PLCB1 (106823191): 1-phosphatidylinositol 4,5-bisphosphate phosphodiesterase beta-1 isoform X1 [K05858; EC 3.1.4.11]
PRKCB (106823831): protein kinase C beta type isoform X1 [K19662; EC 2.7.11.13]
PPP2CB (106824437): serine/threonine-protein phosphatase 2A catalytic subunit beta isoform [K04382; EC 3.1.3.16]
HRAS (106824973): GTPase HRas isoform X1 [K02833]
GNAS (106825087): guanine nucleotide-binding protein G(s) subunit alpha isoform X1 [K04632]
106825115: neuroendocrine secretory protein 55 [K04632]
KRAS (106825548): GTPase KRas isoform X2 [K07827]
GNAQ (106825688): guanine nucleotide-binding protein G(q) subunit alpha [K04634]
IGF1 (106827264): insulin-like growth factor I isoform X1 [K05459]
GNAI3 (106827362): guanine nucleotide-binding protein G(i) subunit alpha-3 [K04630]
PRKG2 (106828068): cGMP-dependent protein kinase 2 isoform X1 [K19477; EC 2.7.11.12]
RAF1 (106829345): RAF proto-oncogene serine/threonine-protein kinase isoform X1 [K04366; EC 2.7.11.1]
106829397: GTPase KRas [K07827]
GRID2 (106829526): glutamate receptor ionotropic, delta-2 [K05207]
GRIA3 (106829907): glutamate receptor 3 isoform X1 [K05199]
GNAI2 (106830727): guanine nucleotide-binding protein G(i) subunit alpha-2 isoform X2 [K04630]
106830991: LOW QUALITY PROTEIN: RAF proto-oncogene serine/threonine-protein kinase-like [K04366; EC 2.7.11.1]
PPP1R17 (106831072): protein phosphatase 1 regulatory subunit 17 [K08067]
GNA11 (106832309): guanine nucleotide-binding protein subunit alpha-11 [K04635]
MAP2K2 (106832322): dual specificity mitogen-activated protein kinase kinase 2 [K04369; EC 2.7.12.2]
GUCY1A1 (106832984): guanylate cyclase soluble subunit alpha-1 [K12318; EC 4.6.1.2]
GUCY1B1 (106833011): guanylate cyclase soluble subunit beta-1 isoform X1 [K12319; EC 4.6.1.2]
GRIA2 (106833065): LOW QUALITY PROTEIN: glutamate receptor 2 [K05198]
GNAI1 (106833450): guanine nucleotide-binding protein G(i) subunit alpha-1 isoform X1 [K04630]
PLCB3 (106833627): LOW QUALITY PROTEIN: 1-phosphatidylinositol 4,5-bisphosphate phosphodiesterase beta-3 [K05858; EC 3.1.4.11]
CRH (106834324): corticoliberin [K05256]
ITPR3 (106834634): inositol 1,4,5-trisphosphate receptor type 3 isoform X1 [K04960]
PPP2CA (106834655): serine/threonine-protein phosphatase 2A catalytic subunit alpha isoform [K04382; EC 3.1.3.16]
GNA12 (106834780): LOW QUALITY PROTEIN: guanine nucleotide-binding protein subunit alpha-12 [K04346]
ITPR2 (106834887): inositol 1,4,5-trisphosphate receptor type 2 [K04959]
GRIA1 (106834911): glutamate receptor 1 isoform X1 [K05197]
PLCB2 (106835172): 1-phosphatidylinositol 4,5-bisphosphate phosphodiesterase beta-2 isoform X1 [K05858; EC 3.1.4.11]
GNA13 (106835353): guanine nucleotide-binding protein subunit alpha-13 [K04639]
PRKCA (106835567): protein kinase C alpha type isoform X1 [K02677; EC 2.7.11.13]
NRAS (106835678): GTPase NRas [K07828]
RYR1 (106836101): LOW QUALITY PROTEIN: ryanodine receptor 1 [K04961]
CRHR1 (106836493): corticotropin-releasing factor receptor 1 [K04578]
IGF1R (106836604): insulin-like growth factor 1 receptor [K05087; EC 2.7.10.1]
GRM1 (106837226): metabotropic glutamate receptor 1 isoform X1 [K04603]
GUCY1A2 (106837662): guanylate cyclase soluble subunit alpha-2 [K12318; EC 4.6.1.2]
106837722: guanylate cyclase soluble subunit beta-2-like isoform X1 [K12319; EC 4.6.1.2]
NOS1 (106839766): LOW QUALITY PROTEIN: nitric oxide synthase, brain [K13240; EC 1.14.13.39]
PPP2R1B (106840324): serine/threonine-protein phosphatase 2A 65 kDa regulatory subunit A beta isoform isoform X2 [K03456]
MAP2K1 (106840602): dual specificity mitogen-activated protein kinase kinase 1 isoform X1 [K04368; EC 2.7.12.2]
PRKCG (106840859): protein kinase C gamma type [K19663; EC 2.7.11.13]
PLA2G4F (106841342): LOW QUALITY PROTEIN: cytosolic phospholipase A2 zeta [K16342; EC 3.1.1.4]
PLA2G4D (106841343): cytosolic phospholipase A2 delta isoform X1 [K16342; EC 3.1.1.4]
PLA2G4E (106841344): cytosolic phospholipase A2 epsilon [K16342; EC 3.1.1.4]
PLA2G4B (106841348): cytosolic phospholipase A2 beta isoform X2 [K16342; EC 3.1.1.4]
LYN (106841654): tyrosine-protein kinase Lyn isoform X1 [K05854; EC 2.7.10.2]
BRAF (106842618): serine/threonine-protein kinase B-raf isoform X8 [K04365; EC 2.7.11.1]
CACNA1A (106844288): LOW QUALITY PROTEIN: voltage-dependent P/Q-type calcium channel subunit alpha-1A [K04344]
MAPK3 (106845632): mitogen-activated protein kinase 3 [K04371; EC 2.7.11.24]
PLA2G4A (106846782): cytosolic phospholipase A2 isoform X1 [K16342; EC 3.1.1.4]
GNAZ (106847135): guanine nucleotide-binding protein G(z) subunit alpha [K04535]
PRKG1 (106847454): cGMP-dependent protein kinase 1 isoform X1 [K07376; EC 2.7.11.12]
ARAF (106847984): serine/threonine-protein kinase A-Raf isoform X1 [K08845; EC 2.7.11.1]
MAPK1 (106848262): mitogen-activated protein kinase 1 [K04371; EC 2.7.11.24]
ITPR1 (106848450): inositol 1,4,5-trisphosphate receptor type 1 isoform X1 [K04958]

Compounds on the reference map, across all species:
L-Glutamate; Calcium cation; Diacylglycerol; Arachidonate; Nitric oxide; 1,2-Diacyl-sn-glycerol; 3',5'-Cyclic GMP; D-myo-Inositol 1,4,5-trisphosphate; Sodium cation

The pathway described above: Long-term depression - Equus asinus (ass)
KEGG pathway eai04730
Class: Organismal Systems > Nervous system

Cerebellar long-term depression (LTD), thought to be a molecular and cellular basis for cerebellar learning, is a process involving a decrease in the synaptic strength between parallel fiber (PF) and Purkinje cells (PCs) induced by the conjunctive activation of PFs and climbing fiber (CF). Multiple signal transduction pathways have been shown to be involved in this process. Activation of PFs terminating on spines in dendritic branchlets leads to glutamate release and activation of both AMPA and mGluRs. Activation of CFs, which make multiple synaptic contacts on proximal dendrites, also via AMPA receptors, opens voltage-gated calcium channels (VGCCs) and causes a generalized influx of calcium. These cellular signals, generated from two different synaptic origins, trigger a cascade of events culminating in a phosphorylation-dependent, long-term reduction in AMPA receptor sensitivity at the PF-PC synapse. This may take place either through receptor internalization and/or through receptor desensitization.

Related pathways:
Calcium signaling pathway; Glutamatergic synapse
